# RNA processing > RNA 3'-end processing > mRNA polyadenylation > Cleavage Factor I (CF-Im) complex > component CPFS5/CFIm25

Organism: Magnolia biondii
Source: MapMan bin assignment (PLAZA 5.0)

Genes assigned to this bin (2):
- MBI11_g07531_MAGBIO
- MBI17_g35774_MAGBIO

Identifier: 16.3.1.4.1
Parent bin: RNA processing > RNA 3'-end processing > mRNA polyadenylation > Cleavage Factor I (CF-Im) complex
